EMBL GEMs Jiangella alkaliphila DSM 45079: 4 hydroxyphenylacetate catabolism
Organism: Jiangella alkaliphila DSM 45079
5 reactions and 4 genes.
The model file names no subsystems; reactions are grouped by the subsystem or pathway that their identifiers have in BiGG, VMH, KEGG or MetaCyc, so a group may be only a fragment of its pathway.

reaction | equation | compartment | EC | gene rule | PMID
4 hydroxyphenylacetate 3 monooxygenase FADH2 | FADH2 + O2 + 4-Hydroxyphenylacetate => FAD + H2O + 3-4-Dihydroxyphenylacetate | cytosol | 1.14.14.9 | WP_046771710.1 | -
3 4 dihydroxyphenylacetate 2 3 dioxygenase | O2 + 3-4-Dihydroxyphenylacetate => H+ + 2-Hydroxy-5-carboxymethylmuconate-Semialdehyde | cytosol | 1.13.11.15 | - | -
4 carboxy 2 hydroxymuconate 6 semialdehyde dehydrogenase | H2O + NAD+ + 2-Hydroxy-5-carboxymethylmuconate-Semialdehyde => 2 H+ + NADH + 5-Carboxymethyl-2-hydroxymuconate | cytosol | 1.2.1.60 | WP_046767172.1 or WP_046769130.1 | -
4 hydroxyphenylacetate 3 monooxygenase nadh | H+ + NADH + O2 + 4-Hydroxyphenylacetate => H2O + NAD+ + 3-4-Dihydroxyphenylacetate | cytosol | 1.14.14.9 | WP_046771710.1 | -
5 carboxy 2 oxohept 3 enedioate decarboxylation | H+ + 5-Carboxy-2-oxohept-3-enedioate => CO2 + 2-Hydroxyhepta-2-4-dienedioate | cytosol | - | WP_046770911.1 | -